Protein ubiquitination in Pseudovirgaria hyperparasitica

Class: Protein modification. Proteins placed by automatic annotation (unreviewed entries).

Other members. Genes: EJ05DRAFT_480712 (A0A6A6VSZ3), EJ05DRAFT_457618 (A0A6A6VU07), EJ05DRAFT_514744 (A0A6A6VX30), EJ05DRAFT_479494 (A0A6A6VYX8), EJ05DRAFT_503420 (A0A6A6VZ03), EJ05DRAFT_478072 (A0A6A6W1S6), EJ05DRAFT_478052 (A0A6A6W1X1), EJ05DRAFT_478121 (A0A6A6W3B7), EJ05DRAFT_531965 (A0A6A6W5I6), EJ05DRAFT_475629 (A0A6A6W7W5), EJ05DRAFT_304460 (A0A6A6W9T0), EJ05DRAFT_309042 (A0A6A6WAS1), EJ05DRAFT_363196 (A0A6A6WCB5), EJ05DRAFT_535667 (A0A6A6WFR1), EJ05DRAFT_204624 (A0A6A6WJB1), EJ05DRAFT_506437 (A0A6A6WKQ7)
